# Nucleotide metabolism > pyrimidines > de novo biosynthesis > UMP synthase

Organism: Lactuca sativa
Source: MapMan bin assignment (PLAZA 5.0)

Genes assigned to this bin (1):
- Lsat_1_v5_gn_5_157360

Identifier: 6.2.1.5
Parent bin: Nucleotide metabolism > pyrimidines > de novo biosynthesis
